Enzyme classification > EC_4 lyases > EC_4.3 carbon-nitrogen lyase
Gossypium hirsutum, MapMan bin assignment (PLAZA 5.0)

Identifier: 50.4.3
Parent bin: Enzyme classification > EC_4 lyases

Genes assigned to this bin (37):
Gohir.A01G194200, Gohir.A02G176600, Gohir.A02G176700, Gohir.A07G057300, Gohir.A07G057400, Gohir.A07G114200, Gohir.A09G078200, Gohir.A09G100900, Gohir.A09G206800, Gohir.A09G207200, Gohir.A09G212000, Gohir.A11G290161, Gohir.A11G291121, Gohir.A11G292081, Gohir.A11G298325, Gohir.A12G058100, Gohir.A12G157901, Gohir.A12G185100, Gohir.A13G189900, Gohir.D01G042770, Gohir.D01G044475, Gohir.D01G184600, Gohir.D03G003200, Gohir.D03G003300, Gohir.D07G061900,
Gohir.D07G062000, Gohir.D07G117900, Gohir.D09G100300, Gohir.D09G200400, Gohir.D09G200800, Gohir.D09G205500, Gohir.D11G312708, Gohir.D11G313001, Gohir.D12G057900, Gohir.D12G160900, Gohir.D12G188000, Gohir.D13G196330
